Organism: Pseudomonas jessenii. Proteins placed by automatic annotation (unreviewed entries).

Member: glycine hydroxymethyltransferase (EC 2.1.2.1). Genes: glyA (SAMN04490187_0104, A0A231FWL2), glyA (SAMN04490187_5008, A0A231G2P5), glyA (SAMN04490187_0470, A0A231GAW3), glyA (FHG55_27350, A0A5C4KQJ9), glyA (FHG55_11060, A0A5C4KYF4), glyA (FHG55_07760, A0A5C4L1A7)
  (6R)-5,10-methylene-5,6,7,8-tetrahydrofolate + glycine + H2O = (6S)-5,6,7,8-tetrahydrofolate + L-serine [RHEA:15481]
Member: methylenetetrahydrofolate reductase (NADH) (EC 1.5.1.54); methylenetetrahydrofolate reductase [NAD(P)H] (EC 1.5.1.20). Genes: SAMN04490187_0535 (A0A231GB18), metF (FHG55_20005, A0A5C4KV34)
  (6S)-5-methyl-5,6,7,8-tetrahydrofolate + NAD(+) = (6R)-5,10-methylene-5,6,7,8-tetrahydrofolate + NADH + H(+) [RHEA:19821]
Member: methylenetetrahydrofolate dehydrogenase (NADP(+)) (EC 1.5.1.5); methenyltetrahydrofolate cyclohydrolase (EC 3.5.4.9). Genes: folD (FHG55_26635, A0A5C4KRE5)
  (6R)-5,10-methylene-5,6,7,8-tetrahydrofolate + NADP(+) = (6R)-5,10-methenyltetrahydrofolate + NADPH [RHEA:22812]
  (6R)-5,10-methenyltetrahydrofolate + H2O = (6R)-10-formyltetrahydrofolate + H(+) [RHEA:23700]
Member: methenyltetrahydrofolate cyclohydrolase (EC 3.5.4.9); methylenetetrahydrofolate dehydrogenase (NADP(+)) (EC 1.5.1.5). Genes: folD (SAMN04490187_5150, A0A231G322)
  (6R)-5,10-methenyltetrahydrofolate + H2O = (6R)-10-formyltetrahydrofolate + H(+) [RHEA:23700]
  (6R)-5,10-methylene-5,6,7,8-tetrahydrofolate + NADP(+) = (6R)-5,10-methenyltetrahydrofolate + NADPH [RHEA:22812]

Pathway: tetrahydrofolate interconversion (one-carbon metabolism) in Pseudomonas jessenii.
